Organism: Atrichornis clamosus. Proteins placed by automatic annotation (unreviewed entries).

Sub-pathway: (R)-mevalonate from acetyl-CoA
Step 2 of 3: hydroxymethylglutaryl-CoA synthase (EC 2.3.3.10). Genes: Hmgcs1 (ATRCLA_R00972, A0A852NP42), Hmgcs2 (ATRCLA_R07594, A0A852P3G9)
  acetoacetyl-CoA + acetyl-CoA + H2O = (3S)-3-hydroxy-3-methylglutaryl-CoA + CoA + H(+) [RHEA:10188]
Step 3 of 3: hydroxymethylglutaryl-CoA reductase (NADPH) (EC 1.1.1.34). Genes: Hmgcr (ATRCLA_R04392, A0A852P7Q2)
  (R)-mevalonate + 2 NADP(+) + CoA = (3S)-3-hydroxy-3-methylglutaryl-CoA + 2 NADPH + 2 H(+) [RHEA:15989]

Pathway: (R)-mevalonate biosynthesis (metabolic intermediate biosynthesis) in Atrichornis clamosus.
